Peptidoglycan biosynthesis in Pseudomonas vancouverensis

Class: Cell wall biogenesis. Proteins placed by automatic annotation (unreviewed entries).

Member: D-alanine--D-alanine ligase (EC 6.3.2.4). Genes: ddl (EIY72_17575, A0A1H2LYA1), ddl (EIY72_18065, A0A1H2M2Z4)
  2 D-alanine + ATP = D-alanyl-D-alanine + ADP + phosphate + H(+) [RHEA:11224]
Member: UDP-N-acetylmuramate dehydrogenase (EC 1.3.1.98). Genes: murB (EIY72_26310, A0A1H2MCY7)
  UDP-N-acetyl-alpha-D-muramate + NADP(+) = UDP-N-acetyl-3-O-(1-carboxyvinyl)-alpha-D-glucosamine + NADPH + H(+) [RHEA:12248]
Member: glutamate racemase (EC 5.1.1.3). Genes: murI (EIY72_17690, A0A1H2LYV7)
  L-glutamate = D-glutamate [RHEA:12813]
Member: UDP-N-acetylmuramoyl-L-alanine--D-glutamate ligase (EC 6.3.2.9). Genes: murD (EIY72_18045, A0A1H2M2V1)
  UDP-N-acetyl-alpha-D-muramoyl-L-alanine + D-glutamate + ATP = UDP-N-acetyl-alpha-D-muramoyl-L-alanyl-D-glutamate + ADP + phosphate + H(+) [RHEA:16429]
Member: UDP-N-acetylglucosamine 1-carboxyvinyltransferase (EC 2.5.1.7). Genes: murA (EIY72_21455, A0A1H2P9U7)
  phosphoenolpyruvate + UDP-N-acetyl-alpha-D-glucosamine = UDP-N-acetyl-3-O-(1-carboxyvinyl)-alpha-D-glucosamine + phosphate [RHEA:18681]
Member: UDP-N-acetylmuramate--L-alanine ligase (EC 6.3.2.8). Genes: murC (EIY72_18060, A0A1H2M0U0)
  UDP-N-acetyl-alpha-D-muramate + L-alanine + ATP = UDP-N-acetyl-alpha-D-muramoyl-L-alanine + ADP + phosphate + H(+) [RHEA:23372]
Member: UDP-N-acetylmuramoyl-L-alanyl-D-glutamate--2,6-diaminopimelate ligase (EC 6.3.2.13). Genes: murE (EIY72_18030, A0A1H2M1F4)
  UDP-N-acetyl-alpha-D-muramoyl-L-alanyl-D-glutamate + meso-2,6-diaminopimelate + ATP = UDP-N-acetyl-alpha-D-muramoyl-L-alanyl-gamma-D-glutamyl-meso-2,6-diaminopimelate + ADP + phosphate + H(+) [RHEA:23676]
Member: peptidoglycan glycosyltransferase (EC 2.4.99.28). Genes: ftsW (EIY72_18050, A0A1H2M0S0), EIY72_24820 (A0A1H2M5M1), EIY72_23930 (A0A1H2PDJ0), mtgA (EIY72_05530, A0A1H2PF80), mrcB (EIY72_23570, A0A1H2PI65), rodA (EIY72_22735, A0A4R4JUW2)
  [GlcNAc-(1->4)-Mur2Ac(oyl-L-Ala-gamma-D-Glu-L-Lys-D-Ala-D-Ala)](n)-di-trans,octa-cis-undecaprenyl diphosphate + beta-D-GlcNAc-(1->4)-Mur2Ac(oyl-L-Ala-gamma-D-Glu-L-Lys-D-Ala-D-Ala)-di-trans,octa-cis-undecaprenyl diphosphate = [GlcNAc-(1->4)-Mur2Ac(oyl-L-Ala-gamma-D-Glu-L-Lys-D-Ala-D-Ala)](n+1)-di-trans,octa-cis-undecaprenyl diphosphate + di-trans,octa-cis-undecaprenyl diphosphate + H(+) [RHEA:23708]
Member: UDP-N-acetylmuramoyl-tripeptide--D-alanyl-D-alanine ligase (EC 6.3.2.10). Genes: murF (EIY72_18035, A0A1H2M0W4)
  D-alanyl-D-alanine + UDP-N-acetyl-alpha-D-muramoyl-L-alanyl-gamma-D-glutamyl-meso-2,6-diaminopimelate + ATP = UDP-N-acetyl-alpha-D-muramoyl-L-alanyl-gamma-D-glutamyl-meso-2,6-diaminopimeloyl-D-alanyl-D-alanine + ADP + phosphate + H(+) [RHEA:28374]
Member: phospho-N-acetylmuramoyl-pentapeptide-transferase (EC 2.7.8.13). Genes: mraY (EIY72_18040, A0A1H2M0P9)
  UDP-N-acetyl-alpha-D-muramoyl-L-alanyl-gamma-D-glutamyl-meso-2,6-diaminopimeloyl-D-alanyl-D-alanine + di-trans,octa-cis-undecaprenyl phosphate = di-trans,octa-cis-undecaprenyl diphospho-N-acetyl-alpha-D-muramoyl-L-alanyl-D-glutamyl-meso-2,6-diaminopimeloyl-D-alanyl-D-alanine + UMP [RHEA:28386]
Member: undecaprenyldiphospho-muramoylpentapeptide beta-N-acetylglucosaminyltransferase (EC 2.4.1.227). Genes: murG (EIY72_18055, A0A1H2M2X1)
  di-trans,octa-cis-undecaprenyl diphospho-N-acetyl-alpha-D-muramoyl-L-alanyl-D-glutamyl-meso-2,6-diaminopimeloyl-D-alanyl-D-alanine + UDP-N-acetyl-alpha-D-glucosamine = di-trans,octa-cis-undecaprenyl diphospho-[N-acetyl-alpha-D-glucosaminyl-(1->4)]-N-acetyl-alpha-D-muramoyl-L-alanyl-D-glutamyl-meso-2,6-diaminopimeloyl-D-alanyl-D-alanine + UDP + H(+) [RHEA:31227]
Other members. Genes: ftsI (EIY72_18025, A0A1H2M1E4), EIY72_24665 (A0A1H2M468), mrdA (EIY72_29735, A0A1H2MIX1), EIY72_19295 (A0A1H2MR29), EIY72_28110 (A0A1H2P3W1), EIY72_22750 (A0A1H2PHA9), mrdA (EIY72_22730, A0A1H2PJ99), murJ (EIY72_23250, A0A1H2PJT8)
